palmitoyl ethanolamide biosynthesis in Dictyota dichotoma
Subsystem of 16bestgem Dictyota dichotoma MALE, a genome-scale metabolic model of Dictyota dichotoma. It holds 4 reactions and 32 genes.

- palmitoyl-CoA + sn-glycerol 3-phosphate -> 1-palmitoyl-sn-glycerol 3-phosphate + CoA in the cytosol. 3-glycerophosphate acyltransferase, encoded by (D_dichotoma_M_contig211_6911_1) or (D_dichotoma_M_contig1437_3197_1) or (D_dichotoma_M_contig614_17016_1) or (D_dichotoma_M_contig548_16120_1).
- an acyl-CoA + 1-palmitoyl-sn-glycerol 3-phosphate -> a 1-palmitoyl-2-acyl-sn-glycerol 3-phosphate + CoA in the cytosol. RXN-20565, encoded by (D_dichotoma_M_contig146_3350_1) or (D_dichotoma_M_contig48_14860_1) or (D_dichotoma_M_contig1584_4049_1) or (D_dichotoma_M_contig448_14221_1 and D_dichotoma_M_contig448_14220_1) or (D_dichotoma_M_contig1207_1674_1) or (D_dichotoma_M_contig43_13874_1) or (D_dichotoma_M_contig785_18677_1) or (D_dichotoma_M_contig3092_10698_1) or (D_dichotoma_M_contig1309_2382_1) or (D_dichotoma_M_contig94_20125_1) or (D_dichotoma_M_contig480_14874_1) or (D_dichotoma_M_contig1139_1157_1) or (D_dichotoma_M_contig1104_914_1) or (D_dichotoma_M_contig448_14221_1) or (D_dichotoma_M_contig2871_9914_1 and D_dichotoma_M_contig1139_1157_1) or (D_dichotoma_M_contig1207_1674_1 and D_dichotoma_M_contig48_14860_1) or (D_dichotoma_M_contig448_14220_1) or (D_dichotoma_M_contig693_17810_1) or (D_dichotoma_M_contig422_13706_1) or (D_dichotoma_M_contig1292_2234_1).
- a 1-palmitoyl-2-acyl-sn-glycerol 3-phosphate + H2O -> a 1-palmitoyl-2-acyl-sn-glycerol + phosphate in the cytosol. RXN-20566, encoded by (D_dichotoma_M_contig3783_12583_1) or (D_dichotoma_M_contig4078_13352_1) or (D_dichotoma_M_contig3772_12562_1) or (D_dichotoma_M_contig94_20138_1) or (D_dichotoma_M_contig630_17229_1 and D_dichotoma_M_contig370_12404_1) or (D_dichotoma_M_contig630_17229_1) or (D_dichotoma_M_contig370_12404_1) or (D_dichotoma_M_contig1074_658_1).
- CDP-choline + a 1-palmitoyl-2-acyl-sn-glycerol -> a 1-palmitoyl-2-acyl-sn-glycero-3-phosphocholine + CMP + H+ in the cytosol. diacylglycerol cholinephosphotransferase, encoded by (D_dichotoma_M_contig65_17439_1) or (D_dichotoma_M_contig1724_4913_1) or (D_dichotoma_M_contig3279_11267_1).